A KEGG organism pathway
Organism: Flavobacterium enshiense (Prokaryotes > Bacteria > Bacteroidota > Flavobacterium)
Genes are placed on KEGG's reference pathway by orthology. The organism may not use every step.

[Reaction sequence 1]
(1) Pyruvate + Thiamin diphosphate => 2-(alpha-Hydroxyethyl)thiamine diphosphate. Pyruvate + Thiamin diphosphate <=> 2-(alpha-Hydroxyethyl)thiamine diphosphate + CO2 (R00014, EC 1.2.4.1). Catalysed by pyruvate dehydrogenase E1 component subunit alpha: pdhA (LZF87_05795); pyruvate dehydrogenase E1 component subunit beta: LZF87_05355.
(2) 2-(alpha-Hydroxyethyl)thiamine diphosphate + Enzyme N6-(lipoyl)lysine <=> [Dihydrolipoyllysine-residue acetyltransferase] S-acetyldihydrolipoyllysine + Thiamin diphosphate (R03270, EC 1.2.4.1). Catalysed by pyruvate dehydrogenase E1 component subunit alpha: pdhA; pyruvate dehydrogenase E1 component subunit beta: LZF87_05355.
(3) [Dihydrolipoyllysine-residue acetyltransferase] S-acetyldihydrolipoyllysine => Acetyl-CoA + Enzyme N6-(dihydrolipoyl)lysine. Acetyl-CoA + Enzyme N6-(dihydrolipoyl)lysine <=> CoA + [Dihydrolipoyllysine-residue acetyltransferase] S-acetyldihydrolipoyllysine (R02569, EC 2.3.1.12). Catalysed by pyruvate dehydrogenase E2 component (dihydrolipoyllysine-residue acetyltransferase): LZF87_05800.
- Alternative to steps 1-3: Pyruvate => Acetyl-CoA. Pyruvate + CoA + NAD+ <=> Acetyl-CoA + CO2 + NADH + H+ (R00209, EC 1.2.1.104). Catalysed by pyruvate dehydrogenase E1 component subunit alpha: pdhA; pyruvate dehydrogenase E1 component subunit beta: LZF87_05355; dihydrolipoyl dehydrogenase: lpdA (LZF87_09430), lpdA (LZF87_11450); pyruvate dehydrogenase E2 component (dihydrolipoyllysine-residue acetyltransferase): LZF87_05800.
(4) Enzyme N6-(dihydrolipoyl)lysine <=> Enzyme N6-(lipoyl)lysine. Enzyme N6-(dihydrolipoyl)lysine + NAD+ <=> Enzyme N6-(lipoyl)lysine + NADH + H+ (R07618, EC 1.8.1.4). Catalysed by dihydrolipoyl dehydrogenase: lpdA.

[Reaction sequence 2]
(1) Octanoyl-[acp] => [Lipoyl-carrier protein E2]-N6-octanoyl-L-lysine. Octanoyl-[acp] + Lipoyl-carrier protein E2 <=> [Lipoyl-carrier protein E2]-N6-octanoyl-L-lysine + Acyl-carrier protein (R12427, EC 2.3.1.181). Catalysed by lipoyl(octanoyl) transferase: lipB (LZF87_00265).
(2) [Lipoyl-carrier protein E2]-N6-octanoyl-L-lysine => Enzyme N6-(dihydrolipoyl)lysine. [Lipoyl-carrier protein E2]-N6-octanoyl-L-lysine + [Fe-S] cluster scaffold protein carrying a [4Fe-4S]2+ cluster + 2 S-Adenosyl-L-methionine + 2 Reduced [2Fe-2S] ferredoxin + 8 H+ <=> Enzyme N6-(dihydrolipoyl)lysine + [Fe-S] cluster scaffold protein + 2 Hydrogen sulfide + 4 Fe2+ + 2 L-Methionine + 2 5'-Deoxyadenosine + 2 Oxidized [2Fe-2S] ferredoxin (R12423, EC 2.8.1.8). Catalysed by lipoyl synthase: lipA (LZF87_06955).
(3) From the substrate of step 1: Octanoyl-[acp] => [Glycine cleavage system H]-N6-octanoyl-L-lysine. Octanoyl-[acp] + Glycine cleavage system H <=> [Glycine cleavage system H]-N6-octanoyl-L-lysine + Acyl-carrier protein (R12428, EC 2.3.1.181). Catalysed by lipoyl(octanoyl) transferase: lipB.
(4) [Glycine cleavage system H]-N6-octanoyl-L-lysine => Dihydrolipoylprotein. [Glycine cleavage system H]-N6-octanoyl-L-lysine + [Fe-S] cluster scaffold protein carrying a [4Fe-4S]2+ cluster + 2 S-Adenosyl-L-methionine + 2 Reduced [2Fe-2S] ferredoxin + 8 H+ <=> Dihydrolipoylprotein + [Fe-S] cluster scaffold protein + 2 Hydrogen sulfide + 4 Fe2+ + 2 L-Methionine + 2 5'-Deoxyadenosine + 2 Oxidized [2Fe-2S] ferredoxin (R12424, EC 2.8.1.8). Catalysed by lipoyl synthase: lipA.

[Reaction sequence 3]
(1) Glycine + Lipoylprotein <=> [Protein]-S8-aminomethyldihydrolipoyllysine + CO2 (R03425, EC 1.4.4.2). Catalysed by glycine cleavage system P protein (glycine dehydrogenase): gcvP (LZF87_06010).
(2) [Protein]-S8-aminomethyldihydrolipoyllysine + Tetrahydrofolate <=> Dihydrolipoylprotein + 5,10-Methylenetetrahydrofolate + Ammonia (R04125, EC 2.1.2.10). Catalysed by glycine cleavage system T protein (aminomethyltransferase): gcvT (LZF87_12000).
(3) Dihydrolipoylprotein <=> Lipoylprotein. Dihydrolipoylprotein + NAD+ <=> Lipoylprotein + NADH + H+ (R03815, EC 1.8.1.4). Catalysed by dihydrolipoyl dehydrogenase: lpdA.
(4) From the substrate of step 2: Glycine + Tetrahydrofolate => Ammonia + 5,10-Methylenetetrahydrofolate. Glycine + Tetrahydrofolate + NAD+ <=> 5,10-Methylenetetrahydrofolate + Ammonia + CO2 + NADH + H+ (R01221, EC 1.4.1.27). Catalysed by glycine cleavage system P protein (glycine dehydrogenase): gcvP; dihydrolipoyl dehydrogenase: lpdA; glycine cleavage system T protein (aminomethyltransferase): gcvT; glycine cleavage system H protein: gcvH (LZF87_01570).

[Further reactions]
- 2-Oxoglutarate + Thiamin diphosphate => 3-Carboxy-1-hydroxypropyl-ThPP. 2-Oxoglutarate + Thiamin diphosphate <=> 3-Carboxy-1-hydroxypropyl-ThPP + CO2 (R00621, EC 1.2.4.2). Catalysed by 2-oxoglutarate dehydrogenase E1 component: LZF87_04470.
- 3-Carboxy-1-hydroxypropyl-ThPP + Enzyme N6-(lipoyl)lysine <=> [Dihydrolipoyllysine-residue succinyltransferase] S-succinyldihydrolipoyllysine + Thiamin diphosphate (R03316, EC 1.2.4.2). Catalysed by 2-oxoglutarate dehydrogenase E1 component: LZF87_04470.
- Links Thiamin diphosphate + 3-Methyl-2-oxobutanoic acid and 2-Methyl-1-hydroxypropyl-ThPP. 3-Methyl-2-oxobutanoic acid + Thiamin diphosphate <=> 2-Methyl-1-hydroxypropyl-ThPP + CO2 (R07599, EC 1.2.4.4). Catalysed by 2-oxoisovalerate dehydrogenase E1 component: LZF87_00365, LZF87_10230.
- Links 2-Methyl-1-hydroxypropyl-ThPP + Enzyme N6-(lipoyl)lysine and Thiamin diphosphate + [Dihydrolipoyllysine-residue (2-methylpropanoyl)transferase] S-(2-methylpropanoyl)dihydrolipoyllysine. 2-Methyl-1-hydroxypropyl-ThPP + Enzyme N6-(lipoyl)lysine <=> [Dihydrolipoyllysine-residue (2-methylpropanoyl)transferase] S-(2-methylpropanoyl)dihydrolipoyllysine + Thiamin diphosphate (R07600, EC 1.2.4.4). Catalysed by 2-oxoisovalerate dehydrogenase E1 component: LZF87_00365, LZF87_10230.
- Links Thiamin diphosphate + 4-Methyl-2-oxopentanoate and 3-Methyl-1-hydroxybutyl-ThPP. 4-Methyl-2-oxopentanoate + Thiamin diphosphate <=> 3-Methyl-1-hydroxybutyl-ThPP + CO2 (R07601, EC 1.2.4.4). Catalysed by 2-oxoisovalerate dehydrogenase E1 component: LZF87_00365, LZF87_10230.
- Links 3-Methyl-1-hydroxybutyl-ThPP + Enzyme N6-(lipoyl)lysine and Thiamin diphosphate + [Dihydrolipoyllysine-residue (2-methylpropanoyl)transferase] S-(3-methylbutanoyl)dihydrolipoyllysine. 3-Methyl-1-hydroxybutyl-ThPP + Enzyme N6-(lipoyl)lysine <=> [Dihydrolipoyllysine-residue (2-methylpropanoyl)transferase] S-(3-methylbutanoyl)dihydrolipoyllysine + Thiamin diphosphate (R07602, EC 1.2.4.4). Catalysed by 2-oxoisovalerate dehydrogenase E1 component: LZF87_00365, LZF87_10230.
- Links Thiamin diphosphate + (S)-3-Methyl-2-oxopentanoic acid and 2-Methyl-1-hydroxybutyl-ThPP. (S)-3-Methyl-2-oxopentanoic acid + Thiamin diphosphate <=> 2-Methyl-1-hydroxybutyl-ThPP + CO2 (R07603, EC 1.2.4.4). Catalysed by 2-oxoisovalerate dehydrogenase E1 component: LZF87_00365, LZF87_10230.
- Links 2-Methyl-1-hydroxybutyl-ThPP + Enzyme N6-(lipoyl)lysine and Thiamin diphosphate + [Dihydrolipoyllysine-residue (2-methylpropanoyl)transferase] S-(2-methylbutanoyl)dihydrolipoyllysine. 2-Methyl-1-hydroxybutyl-ThPP + Enzyme N6-(lipoyl)lysine <=> [Dihydrolipoyllysine-residue (2-methylpropanoyl)transferase] S-(2-methylbutanoyl)dihydrolipoyllysine + Thiamin diphosphate (R07604, EC 1.2.4.4). Catalysed by 2-oxoisovalerate dehydrogenase E1 component: LZF87_00365, LZF87_10230.
- [Dihydrolipoyllysine-residue succinyltransferase] S-glutaryldihydrolipoyllysine => Enzyme N6-(dihydrolipoyl)lysine + Glutaryl-CoA. Glutaryl-CoA + Enzyme N6-(dihydrolipoyl)lysine <=> CoA + [Dihydrolipoyllysine-residue succinyltransferase] S-glutaryldihydrolipoyllysine (R02571, EC 2.3.1.61). Catalysed by 2-oxoglutarate dehydrogenase E2 component (dihydrolipoamide succinyltransferase): LZF87_00375, odhB (LZF87_04475), LZF87_07335.
- [Dihydrolipoyllysine-residue succinyltransferase] S-succinyldihydrolipoyllysine => Succinyl-CoA + Enzyme N6-(dihydrolipoyl)lysine. Succinyl-CoA + Enzyme N6-(dihydrolipoyl)lysine <=> CoA + [Dihydrolipoyllysine-residue succinyltransferase] S-succinyldihydrolipoyllysine (R02570, EC 2.3.1.61). Catalysed by 2-oxoglutarate dehydrogenase E2 component (dihydrolipoamide succinyltransferase): LZF87_00375, odhB, LZF87_07335.

Name of this pathway: Lipoic acid metabolism - Flavobacterium enshiense
KEGG pathway feh00785
Class: Metabolism > Metabolism of cofactors and vitamins

[Modules complete in this genome]
- Glycine cleavage system (M00621)
- Pyruvate oxidation, pyruvate => acetyl-CoA (M00307)
- Lipoic acid biosynthesis, plants and bacteria, octanoyl-ACP => dihydrolipoyl-E2/H (M00881)
